Aminobenzoate degradation - Hyphococcus formosus
KEGG pathway hfo00627
Organism: Hyphococcus formosus (Prokaryotes > Bacteria > Alphaproteobacteria > Hyphococcus)
The steps and any description are KEGG's general ones. This genome's genes are matched to them by orthology.
Only part of this genome's gene assignments is listed here.
Class: Metabolism > Xenobiotics biodegradation and metabolism

[Reactions]
  Benzonitrile => Benzoate. Benzonitrile + 2 H2O <=> Benzoate + Ammonia (R05591, EC 3.5.5.1). Catalysed by nitrilase: ABFZ83_01515.
